A KEGG organism pathway
Organism: Adhaeribacter radiodurans (Prokaryotes > Bacteria > Bacteroidota > Adhaeribacter)
Derived from the reference map by orthology, which does not show that the pathway is active here.

Reaction sequence 1 (genes listed for only part of it):
Step 1: Phenylacetic acid => Phenylacetyl-CoA. Reaction R02539. No gene is listed for this step.
Step 2: Phenylacetyl-CoA => 2-(1,2-Epoxy-1,2-dihydrophenyl)acetyl-CoA. Phenylacetyl-CoA + Oxygen + NADPH + H+ <=> 2-(1,2-Epoxy-1,2-dihydrophenyl)acetyl-CoA + H2O + NADP+ (R09838, EC 1.14.13.149). Catalysed by ring-1,2-phenylacetyl-CoA epoxidase subunit PaaA: paaA (HUW48_14565); ring-1,2-phenylacetyl-CoA epoxidase subunit PaaB: HUW48_14570; ring-1,2-phenylacetyl-CoA epoxidase subunit PaaC: paaC (HUW48_14575); ring-1,2-phenylacetyl-CoA epoxidase subunit PaaD: paaJ (HUW48_14580); ring-1,2-phenylacetyl-CoA epoxidase subunit PaaE: HUW48_14590, HUW48_24535.
Step 3: 2-(1,2-Epoxy-1,2-dihydrophenyl)acetyl-CoA <=> 2-Oxepin-2(3H)-ylideneacetyl-CoA (R09837, EC 5.3.3.18). Catalysed by 2-(1,2-epoxy-1,2-dihydrophenyl)acetyl-CoA isomerase: HUW48_19645.
Step 4: 2-Oxepin-2(3H)-ylideneacetyl-CoA => 3-Oxo-5,6-dehydrosuberyl-CoA semialdehyde. Reaction R09836. No gene is listed for this step.
Step 5: 3-Oxo-5,6-dehydrosuberyl-CoA semialdehyde => 3-Oxo-5,6-dehydrosuberyl-CoA. Reaction R09820. No gene is listed for this step.
Step 6: 3-Oxo-5,6-dehydrosuberyl-CoA => 5-Carboxy-2-pentenoyl-CoA. 3-Oxo-5,6-dehydrosuberyl-CoA + CoA <=> 5-Carboxy-2-pentenoyl-CoA + Acetyl-CoA (R09839, EC 2.3.1.223). Catalysed by 2-(1,2-epoxy-1,2-dihydrophenyl)acetyl-CoA isomerase: HUW48_19645.
Step 7: 5-Carboxy-2-pentenoyl-CoA => (3S)-3-Hydroxyadipyl-CoA. 5-Carboxy-2-pentenoyl-CoA + H2O <=> (3S)-3-Hydroxyadipyl-CoA (R06942, EC 4.2.1.17). Catalysed by enoyl-CoA hydratase: HUW48_07770.
Step 8: (3S)-3-Hydroxyadipyl-CoA => 3-Oxoadipyl-CoA. (3S)-3-Hydroxyadipyl-CoA + NAD+ <=> 3-Oxoadipyl-CoA + NADH + H+ (R06941, EC 1.1.1.157). Catalysed by 3-hydroxybutyryl-CoA dehydrogenase: HUW48_10175, HUW48_21815, HUW48_24590.
Step 9: 3-Oxoadipyl-CoA => Succinyl-CoA. Reaction R00829. No gene is listed for this step.

Further reactions:
- Phenylpyruvate <=> L-Phenylalanine. L-Phenylalanine + 2-Oxoglutarate <=> Phenylpyruvate + L-Glutamate (R00694, EC 2.6.1.1, 2.6.1.9). Catalysed by aspartate aminotransferase: HUW48_10825, HUW48_12995; histidinol-phosphate aminotransferase: hisC (HUW48_10475), HUW48_25510.
- Phenylpyruvate => 2-Hydroxyphenylacetate. Phenylpyruvate + Oxygen <=> 2-Hydroxyphenylacetate + CO2 (R01372, EC 1.13.11.27). Catalysed by 4-hydroxyphenylpyruvate dioxygenase: hppD (HUW48_05210).
- 2-Phenylacetamide => Phenylacetic acid. 2-Phenylacetamide + H2O <=> Phenylacetic acid + Ammonia (R02540, EC 3.5.1.4). Catalysed by amidase: HUW48_06700.
- Phenethylamine <=> Phenylacetaldehyde. Phenethylamine + Oxygen + H2O <=> Phenylacetaldehyde + Ammonia + Hydrogen peroxide (R02613, EC 1.4.3.4). Catalysed by monoamine oxidase: HUW48_08545, HUW48_25515.
- Phenylethyl alcohol <=> Phenylacetaldehyde. Phenylethyl alcohol + NAD+ <=> Phenylacetaldehyde + NADH + H+ (R02611, EC 1.1.1.90). Catalysed by aryl-alcohol dehydrogenase: HUW48_08910.

Name of this pathway: Phenylalanine metabolism - Adhaeribacter radiodurans
KEGG pathway add00360
Class: Metabolism > Amino acid metabolism
